One subsystem of EMBL GEMs Desulfotignum balticum DSM 7044, a genome-scale metabolic model of Desulfotignum balticum DSM 7044: 4 reactions and 13 genes.
The model file names no subsystems; reactions are grouped by the subsystem or pathway that their identifiers have in BiGG, VMH, KEGG or MetaCyc, so a group may be only a fragment of its pathway.

1. CODH/Acetyl-CoA synthase (Wood-Ljundahl)
   CO2 + CoA + H+ + Ferredoxin (reduced form 4:2) + Methylcorrinoid iron sulfur protein -> Acetyl-CoA + H2O + Ferredoxin (oxidized form 4:2) + Corrinoid Iron sulfur protein  (cytosol)
   Genes: WP_006965926.1 and WP_006965927.1 and WP_006965931.1 and WP_024333839.1 and WP_024333947.1 and WP_024334008.1 and WP_024335671.1 and WP_024336182.1

2. Methyltetrahydrofolate:corrinoid/iron-sulfur protein methyltransferase (MeTr)
   5-Methyltetrahydrofolate + Corrinoid Iron sulfur protein <-> 5,6,7,8-Tetrahydrofolate + Methylcorrinoid iron sulfur protein  (cytosol)
   Genes: WP_024334007.1

3. 5,10-methylenetetrahydrofolate reductase (Ferredoxin) Electron bifurcating
   H+ + 5,10-Methylenetetrahydrofolate + 2 NADH + Ferredoxin (oxidized form 4:2) <-> 5-Methyltetrahydrofolate + 2 NAD+ + Ferredoxin (reduced form 4:2)  (cytosol)
   Genes: WP_006964142.1 and WP_024333366.1

4. Formate Dehydrogenase(Ferredoxin dependent)
   CO2 + H+ + Ferredoxin (reduced form 4:2) -> Formate + Ferredoxin (oxidized form 4:2)  (cytosol)
   Genes: WP_024336283.1 or WP_084489732.1

Genes: WP_006965926.1, WP_006965927.1, WP_006965931.1, WP_024333839.1, WP_024333947.1, WP_024334008.1, WP_024335671.1, WP_024336182.1, WP_024336283.1, WP_084489732.1, WP_024334007.1, WP_006964142.1, WP_024333366.1

Subsystem: Wood Ljungadhl Pathway